A KEGG organism pathway
Organism: Natronococcus occultus (Prokaryotes > Archaea > Methanobacteriota > Natronococcus)
Projected from a reference pathway through KEGG orthologs, so not all of it need apply to this organism.

## Reaction sequence 1
1. Oxaloacetate => Phosphoenolpyruvate. ATP + Oxaloacetate <=> ADP + Phosphoenolpyruvate + CO2 (R00341, EC 4.1.1.49). Catalysed by phosphoenolpyruvate carboxykinase (ATP): Natoc_1650.
2. Phosphoenolpyruvate <=> 2-Phospho-D-glycerate. 2-Phospho-D-glycerate <=> Phosphoenolpyruvate + H2O (R00658, EC 4.2.1.11). Catalysed by enolase 1/2/3: Natoc_1805.
3. 2-Phospho-D-glycerate <=> 3-Phospho-D-glycerate (R01518, EC 5.4.2.12). Catalysed by 2,3-bisphosphoglycerate-independent phosphoglycerate mutase: Natoc_0446.
4. 3-Phospho-D-glycerate <=> 3-Phospho-D-glyceroyl phosphate. ATP + 3-Phospho-D-glycerate <=> ADP + 3-Phospho-D-glyceroyl phosphate (R01512, EC 2.7.2.3). Catalysed by phosphoglycerate kinase: Natoc_0191.
5. 3-Phospho-D-glyceroyl phosphate <=> D-Glyceraldehyde 3-phosphate. D-Glyceraldehyde 3-phosphate + Orthophosphate + NAD+ <=> 3-Phospho-D-glyceroyl phosphate + NADH + H+ (R01061, EC 1.2.1.12, 1.2.1.59). Catalysed by glyceraldehyde 3-phosphate dehydrogenase (phosphorylating): Natoc_0190; glyceraldehyde-3-phosphate dehydrogenase (NAD(P)+) (phosphorylating): Natoc_0189. Alternatively: D-Glyceraldehyde 3-phosphate + Orthophosphate + NADP+ <=> 3-Phospho-D-glyceroyl phosphate + NADPH + H+ (R01063, EC 1.2.1.59). Catalysed by glyceraldehyde-3-phosphate dehydrogenase (NAD(P)+) (phosphorylating): Natoc_0189.
6. D-Glyceraldehyde 3-phosphate <=> Glycerone phosphate (R01015, EC 5.3.1.1). Catalysed by triosephosphate isomerase (TIM): Natoc_3607.
7. Glycerone phosphate + D-Glyceraldehyde 3-phosphate <=> D-Fructose 1,6-bisphosphate. D-Fructose 1,6-bisphosphate <=> Glycerone phosphate + D-Glyceraldehyde 3-phosphate (R01068, EC 4.1.2.13). Catalysed by fructose-bisphosphate aldolase, class I: Natoc_0974; fructose-bisphosphate aldolase / 2-amino-3,7-dideoxy-D-threo-hept-6-ulosonate synthase: Natoc_0637.
8. D-Fructose 1,6-bisphosphate => D-Fructose 6-phosphate. D-Fructose 1,6-bisphosphate + H2O <=> D-Fructose 6-phosphate + Orthophosphate (R00762, EC 3.1.3.11). Catalysed by fructose-1,6-bisphosphatase I: Natoc_0975.

## Reaction sequence 2
1. Pyruvate + Thiamin diphosphate => 2-(alpha-Hydroxyethyl)thiamine diphosphate. Pyruvate + Thiamin diphosphate <=> 2-(alpha-Hydroxyethyl)thiamine diphosphate + CO2 (R00014, EC 1.2.4.1). Catalysed by pyruvate dehydrogenase E1 component subunit alpha: Natoc_0458, Natoc_3846; pyruvate dehydrogenase E1 component subunit beta: Natoc_3845.
2. 2-(alpha-Hydroxyethyl)thiamine diphosphate + Enzyme N6-(lipoyl)lysine <=> [Dihydrolipoyllysine-residue acetyltransferase] S-acetyldihydrolipoyllysine + Thiamin diphosphate (R03270, EC 1.2.4.1). Catalysed by pyruvate dehydrogenase E1 component subunit alpha: Natoc_0458, Natoc_3846; pyruvate dehydrogenase E1 component subunit beta: Natoc_3845.
3. [Dihydrolipoyllysine-residue acetyltransferase] S-acetyldihydrolipoyllysine <=> Acetyl-CoA + Enzyme N6-(dihydrolipoyl)lysine. Acetyl-CoA + Enzyme N6-(dihydrolipoyl)lysine <=> CoA + [Dihydrolipoyllysine-residue acetyltransferase] S-acetyldihydrolipoyllysine (R02569, EC 2.3.1.12). Catalysed by pyruvate dehydrogenase E2 component (dihydrolipoyllysine-residue acetyltransferase): Natoc_3844.
  Alternative to steps 1-3: Pyruvate => Acetyl-CoA. Pyruvate + CoA + NAD+ <=> Acetyl-CoA + CO2 + NADH + H+ (R00209, EC 1.2.1.104). Catalysed by pyruvate dehydrogenase E1 component subunit alpha: Natoc_0458, Natoc_3846; pyruvate dehydrogenase E1 component subunit beta: Natoc_3845; dihydrolipoyl dehydrogenase: Natoc_3843, Natoc_4336; pyruvate dehydrogenase E2 component (dihydrolipoyllysine-residue acetyltransferase): Natoc_3844. Alternatively: 2 Reduced ferredoxin + Acetyl-CoA + CO2 + 2 H+ <=> 2 Oxidized ferredoxin + Pyruvate + CoA (R01196, EC 1.2.7.1, 1.2.7.11). Catalysed by pyruvate ferredoxin oxidoreductase alpha subunit: Natoc_0875; pyruvate ferredoxin oxidoreductase beta subunit: Natoc_0876; 2-oxoglutarate/2-oxoacid ferredoxin oxidoreductase subunit alpha: Natoc_3587; 2-oxoglutarate/2-oxoacid ferredoxin oxidoreductase subunit beta: Natoc_3588.
4. Enzyme N6-(dihydrolipoyl)lysine <=> Enzyme N6-(lipoyl)lysine. Enzyme N6-(dihydrolipoyl)lysine + NAD+ <=> Enzyme N6-(lipoyl)lysine + NADH + H+ (R07618, EC 1.8.1.4). Catalysed by dihydrolipoyl dehydrogenase: Natoc_3843, Natoc_4336.

## Reaction sequence 3 (genes listed for only part of it)
1. alpha-D-Glucose => alpha-D-Glucose 6-phosphate. ATP + alpha-D-Glucose <=> ADP + alpha-D-Glucose 6-phosphate (R01786, EC 2.7.1.2). Catalysed by glucokinase: Natoc_2130.
2. alpha-D-Glucose 6-phosphate <=> D-Fructose 6-phosphate (R13199, EC 5.3.1.9). Catalysed by glucose-6-phosphate isomerase: Natoc_0796.
3. D-Fructose 6-phosphate => D-Fructose 1,6-bisphosphate. Reaction R00756 or R05805. No gene is listed for this step.
4. D-Fructose 1,6-bisphosphate <=> Glycerone phosphate + D-Glyceraldehyde 3-phosphate. Reaction R01068 (Natoc_0974, Natoc_0637), as in step 7 of reaction sequence 1.
5. Glycerone phosphate <=> D-Glyceraldehyde 3-phosphate. Reaction R01015 (Natoc_3607), as in step 6 of reaction sequence 1.
6. D-Glyceraldehyde 3-phosphate <=> 3-Phospho-D-glyceroyl phosphate. Reaction R01061 (Natoc_0190, Natoc_0189), as in step 5 of reaction sequence 1. Alternatively: Reaction R01063 (Natoc_0189), as in step 5 of reaction sequence 1.
7. 3-Phospho-D-glyceroyl phosphate <=> 3-Phospho-D-glycerate. Reaction R01512 (Natoc_0191), as in step 4 of reaction sequence 1.
8. 3-Phospho-D-glycerate <=> 2-Phospho-D-glycerate. Reaction R01518 (Natoc_0446), as in step 3 of reaction sequence 1.
9. 2-Phospho-D-glycerate <=> Phosphoenolpyruvate. Reaction R00658 (Natoc_1805), as in step 2 of reaction sequence 1.
10. Phosphoenolpyruvate => Pyruvate. ATP + Pyruvate <=> ADP + Phosphoenolpyruvate (R00200, EC 2.7.1.40). Catalysed by pyruvate kinase: Natoc_0614.

## Further reactions
  beta-D-Glucose => beta-D-Glucose 6-phosphate. ATP + beta-D-Glucose <=> ADP + beta-D-Glucose 6-phosphate (R01600, EC 2.7.1.2). Catalysed by glucokinase: Natoc_2130.
  alpha-D-Glucose 6-phosphate <=> beta-D-Glucose 6-phosphate (R02739, EC 5.3.1.9). Catalysed by glucose-6-phosphate isomerase: Natoc_0796.
  alpha-D-Glucose 6-phosphate <=> beta-D-Fructose 6-phosphate (R02740, EC 5.3.1.9). Catalysed by glucose-6-phosphate isomerase: Natoc_0796.
  Pyruvate <=> Phosphoenolpyruvate. ATP + Pyruvate + H2O <=> AMP + Phosphoenolpyruvate + Orthophosphate (R00199, EC 2.7.9.2). Catalysed by pyruvate, water dikinase: Natoc_0609.
  Acetyl-CoA => Acetate. ATP + Acetate + CoA <=> ADP + Acetyl-CoA + Orthophosphate (R00229, EC 6.2.1.13). Catalysed by acetate---CoA ligase (ADP-forming): Natoc_1593.
  Acetate => Acetyl-CoA. ATP + Acetate + CoA <=> AMP + Diphosphate + Acetyl-CoA (R00235, EC 6.2.1.1). Catalysed by acetyl-CoA synthetase: Natoc_0597, Natoc_1125, Natoc_1127, Natoc_1204, Natoc_1494, Natoc_2052, Natoc_3629.
  Acetaldehyde <=> Acetate. Acetaldehyde + NAD+ + H2O <=> Acetate + NADH + H+ (R00710, EC 1.2.1.3). Catalysed by aldehyde dehydrogenase (NAD+): Natoc_0759, Natoc_2036, Natoc_3322, Natoc_4346.
  Ethanol <=> Acetaldehyde. Ethanol + NAD+ <=> Acetaldehyde + NADH + H+ (R00754, EC 1.1.1.1). Catalysed by alcohol dehydrogenase: Natoc_2766.
  D-Glucose 1-phosphate <=> alpha-D-Glucose 6-phosphate (R00959, EC 5.4.2.2). Catalysed by phosphomannomutase / phosphoglucomutase: Natoc_3931.
  Ethanol <=> Acetaldehyde. Ethanol + 2 Ferricytochrome c <=> 2 Ferrocytochrome c + Acetaldehyde + 2 H+ (R05198, EC 1.1.2.8). Catalysed by alcohol dehydrogenase (cytochrome c): Natoc_1762.

The pathway described above: Glycolysis / Gluconeogenesis - Natronococcus occultus
KEGG pathway nou00010
Class: Metabolism > Carbohydrate metabolism

## Modules complete in this genome
  Glycolysis, core module involving three-carbon compounds (M00002)
  Gluconeogenesis, oxaloacetate => fructose-6P (M00003)
  Pyruvate oxidation, pyruvate => acetyl-CoA (M00307)
